GMP biosynthesis via salvage pathway in Nereida ignava

Class: Purine metabolism. Proteins placed by automatic annotation (unreviewed entries).

Sub-pathway: GMP from guanine
Step 1 of 1: hypoxanthine phosphoribosyltransferase (EC 2.4.2.8); xanthine phosphoribosyltransferase (EC 2.4.2.22). Genes: gpt (NIG5292_00056, A0A0U1NHY7)
  IMP + diphosphate = hypoxanthine + 5-phospho-alpha-D-ribose 1-diphosphate [RHEA:17973]
  GMP + diphosphate = guanine + 5-phospho-alpha-D-ribose 1-diphosphate [RHEA:25424]
  XMP + diphosphate = xanthine + 5-phospho-alpha-D-ribose 1-diphosphate [RHEA:10800]
